MapMan bin: RNA processing > pre-mRNA splicing > U2-type-intron-specific major spliceosome > U5 small nuclear ribonucleoprotein particle (snRNP) > protein factor (PRPF8/SUS2)
Species: Zostera marina
Database: MapMan bin assignment (PLAZA 5.0)
Identifier: 16.2.1.4.4
Parent bin: RNA processing > pre-mRNA splicing > U2-type-intron-specific major spliceosome > U5 small nuclear ribonucleoprotein particle (snRNP)

Genes assigned to this bin (1):
- Zosma03g27470
